Butanoate metabolism in Romboutsia hominis

Class: Lipid metabolism. Proteins placed by automatic annotation (unreviewed entries).

Other members. Genes: FRIFI_1479 (A0A2P2BRN5)
